A KEGG organism pathway
Organism: Zymobacter palmae (Prokaryotes > Bacteria > other Gammaproteobacteria > Zymobacter)
The steps and any description are KEGG's general ones. This genome's genes are matched to them by orthology.

Reactions
  1-Acyl-sn-glycerol 3-phosphate => Phosphatidate. Phosphatidate + CoA <=> 1-Acyl-sn-glycerol 3-phosphate + Acyl-CoA (R02241, EC 2.3.1.51). Catalysed by 1-acyl-sn-glycerol-3-phosphate acyltransferase: ZBT109_0345.
  1,2-Diacyl-sn-glycerol => Phosphatidate. ATP + 1,2-Diacyl-sn-glycerol <=> ADP + Phosphatidate (R02240, EC 2.7.1.107). Catalysed by diacylglycerol kinase (ATP): ZBT109_2291.
  Digalactosyl-diacylglycerol => 1,2-Diacyl-3-beta-D-galactosyl-sn-glycerol. Digalactosyl-diacylglycerol + H2O <=> 1,2-Diacyl-3-beta-D-galactosyl-sn-glycerol + D-Galactose (R04470, EC 3.2.1.22). Catalysed by alpha-galactosidase: ZBT109_1604, ZBT109_2521.
  Glycerol <=> D-Glyceraldehyde. Glycerol + NADP+ <=> D-Glyceraldehyde + NADPH + H+ (R01041, EC 1.1.1.2). Catalysed by alcohol dehydrogenase (NADP+): ZBT109_1914, ZBT109_2670.
  Acyl-[acyl-carrier protein] => Acyl phosphate. Acyl-[acyl-carrier protein] + Orthophosphate <=> Acyl phosphate + Acyl-carrier protein (R12240, EC 2.3.1.274). Catalysed by phosphate acyltransferase: ZBT109_1983.

Name of this pathway: Glycerolipid metabolism - Zymobacter palmae
KEGG pathway zpl00561
Class: Metabolism > Lipid metabolism
